Organism: Clostridium bornimense. Proteins placed by automatic annotation (unreviewed entries).

Sub-pathway: propanoate from L-threonine
Step 1 of 4: threonine ammonia-lyase (EC 4.3.1.19). Genes: tdcB (CM240_0802, W6S107)
  L-threonine = 2-oxobutanoate + NH4(+) [RHEA:22108]

Pathway: L-threonine degradation via propanoate pathway (amino-acid degradation) in Clostridium bornimense.
